Glycolysis in Croceibacterium mercuriale

Class: Carbohydrate degradation. Proteins placed by automatic annotation (unreviewed entries).

Sub-pathway: D-glyceraldehyde 3-phosphate and glycerone phosphate from D-glucose
Step 2 of 4: glucose-6-phosphate isomerase (EC 5.3.1.9). Genes: pgi (PK98_06610, A0A0B2BXJ2)
  alpha-D-glucose 6-phosphate = beta-D-fructose 6-phosphate [RHEA:11816]

Sub-pathway: D-glyceraldehyde 3-phosphate from glycerone phosphate
Step 1 of 1: triose-phosphate isomerase (EC 5.3.1.1). Genes: tpiA (PK98_03375, A0A0B2C0A7)
  D-glyceraldehyde 3-phosphate = dihydroxyacetone phosphate [RHEA:18585]

Sub-pathway: pyruvate from D-glyceraldehyde 3-phosphate
Step 2 of 5: phosphoglycerate kinase (EC 2.7.2.3). Genes: pgk (PK98_05230, A0A0B2BX06)
  (2R)-3-phosphoglycerate + ATP = (2R)-3-phospho-glyceroyl phosphate + ADP [RHEA:14801]
Step 3 of 5: phosphoglycerate mutase (2,3-diphosphoglycerate-dependent) (EC 5.4.2.11); phosphoglycerate mutase (2,3-diphosphoglycerate-independent) (EC 5.4.2.12). Genes: gpmA (PK98_11520, A0A0B2BX71)
  (2R)-2-phosphoglycerate = (2R)-3-phosphoglycerate [RHEA:15901]
Step 4 of 5: phosphopyruvate hydratase (EC 4.2.1.11). Genes: eno (PK98_05390, A0A0B2BWH6)
  (2R)-2-phosphoglycerate = phosphoenolpyruvate + H2O [RHEA:10164]
Step 5 of 5: pyruvate kinase (EC 2.7.1.40). Genes: PK98_10885 (A0A0B2BSE1)
  pyruvate + ATP = phosphoenolpyruvate + ADP + H(+) [RHEA:18157]

Not placed at a step:
Other members. Genes: PK98_05225 (A0A0B2BZB9)
